Organism: Marinobacter santoriniensis NKSG1. Proteins placed by automatic annotation (unreviewed entries).

Sub-pathway: 7,8-dihydroneopterin triphosphate from GTP
Step 1 of 1: GTP cyclohydrolase I (EC 3.5.4.16). Genes: folE (MSNKSG1_13642, M7D1Z7)
  GTP + H2O = 7,8-dihydroneopterin 3'-triphosphate + formate + H(+) [RHEA:17473]

Pathway: 7,8-dihydroneopterin triphosphate biosynthesis (cofactor biosynthesis) in Marinobacter santoriniensis NKSG1.
